# Oxidative phosphorylation - Sciurus vulgaris (Eurasian red squirrel)
KEGG pathway svul00190
Organism: Sciurus vulgaris (Eurasian red squirrel)
Derived from the reference map by orthology, which does not show that the pathway is active here.
Only part of this genome's gene assignments is listed here.
Class: Metabolism > Energy metabolism

Reactions:
  Succinate + Quinone => Fumarate + Hydroquinone. Quinone + Succinate <=> Hydroquinone + Fumarate (R02164, EC 1.3.5.1). Catalysed by succinate dehydrogenase (ubiquinone) cytochrome b560 subunit: SDHC (306642885).
  Ubiquinone + NADH + H+ => Ubiquinol + NAD+. Ubiquinone + NADH + H+ + 4 H+ <=> Ubiquinol + NAD+ + 4 H+ (R11945, EC 7.1.1.2). Catalysed by NADH dehydrogenase (ubiquinone) Fe-S protein 1: NDUFS1 (306655885), ACX6B4_023144 (306660712); NADH dehydrogenase (ubiquinone) Fe-S protein 8: NDUFS8 (306639538); NADH dehydrogenase (ubiquinone) flavoprotein 1: NDUFV1 (306639541); NADH dehydrogenase (ubiquinone) flavoprotein 2: NDUFV2 (306642701), ACX6B4_021011 (306658579).

Other genes on the map:
  CYC1 (306662344): ubiquinol-cytochrome c reductase cytochrome c1 subunit [K00413]
  UQCRC2 (306649244): ubiquinol-cytochrome c reductase core subunit 2 [K00415]
  UQCRH (306647399): ubiquinol-cytochrome c reductase subunit 6 [K00416]
  UQCRQ (306663746): ubiquinol-cytochrome c reductase subunit 8 [K00418]
  UQCR10 (306668239): ubiquinol-cytochrome c reductase subunit 9 [K00419]
  ATP4A (306649124): H+/K+-exchanging ATPase subunit alpha [K01542; EC 7.2.2.19]
  ATP4B (306659015): H+/K+-exchanging ATPase subunit beta [K01543; EC 7.2.2.19]
  ATP12A (306659378): non-gastric H+/K+-exchanging ATPase [K01544; EC 7.2.2.19]
  ATP5PB (306657703): F-type H+-transporting ATPase subunit b [K02127]
  ATP5ME (306670073): F-type H+-transporting ATPase subunit e [K02129]
  ATP5MF (306649869): F-type H+-transporting ATPase subunit f [K02130]
  ACX6B4_027083 (306664651): F-type H+-transporting ATPase subunit f [K02130]
  ATP5F1A (306642942): F-type H+-transporting ATPase subunit alpha [K02132]
  ATP5F1B (306661537): F-type H+-transporting ATPase subunit beta [K02133; EC 7.1.2.2]
  ATP5F1D (306646303): F-type H+-transporting ATPase subunit delta [K02134]
  ATP5F1E (306653590): F-type H+-transporting ATPase subunit epsilon [K02135]
  ACX6B4_023632 (306661200): F-type H+-transporting ATPase subunit epsilon [K02135]
  ATP5F1C (306641766): F-type H+-transporting ATPase subunit gamma [K02136]
  ATP5PO (306670284): F-type H+-transporting ATPase subunit O [K02137]
  ACX6B4_002450 (306640018): F-type H+-transporting ATPase subunit d [K02138]
  ACX6B4_010222 (306647790): F-type H+-transporting ATPase subunit d [K02138]
  ATP5PD (306657309): F-type H+-transporting ATPase subunit d [K02138]
  ACX6B4_023692 (306661260): F-type H+-transporting ATPase subunit d [K02138]
  ATP5MG (306639956): F-type H+-transporting ATPase subunit g [K02140]
  ATP6V1H (306659289): V-type H+-transporting ATPase subunit H [K02144]
  ATP6V0D1 (306648870): V-type H+-transporting ATPase subunit d [K02146]
  ATP6V0D2 (306660375): V-type H+-transporting ATPase subunit d [K02146]
  ATP6V1B1 (306643772): V-type H+-transporting ATPase subunit B [K02147]
  ATP6V1B2 (306661517): V-type H+-transporting ATPase subunit B [K02147]
  ATP6V1C1 (306642295): V-type H+-transporting ATPase subunit C [K02148]
  ATP6V1D (306653973): V-type H+-transporting ATPase subunit D [K02149]
  ATP6V1E2 (306644320): V-type H+-transporting ATPase subunit E [K02150]
  ATP6V1E1 (306661341): V-type H+-transporting ATPase subunit E [K02150]
  ACX6B4_003453 (306641021): V-type H+-transporting ATPase subunit G [K02152]
  ACX6B4_004035 (306641603): V-type H+-transporting ATPase subunit G [K02152]
  ACX6B4_004267 (306641835): V-type H+-transporting ATPase subunit G [K02152]
  ATP6V1G1 (306645652): V-type H+-transporting ATPase subunit G [K02152]
  ATP6V1G2 (306666071): V-type H+-transporting ATPase subunit G [K02152]
  ACX6B4_033191 (306670759): V-type H+-transporting ATPase subunit G [K02152]
  ATP6V0E1 (306664813): V-type H+-transporting ATPase subunit e [K02153]
  ATP6V0E2 (306667065): V-type H+-transporting ATPase subunit e [K02153]
  TCIRG1 (306639534): V-type H+-transporting ATPase subunit a [K02154]
  ATP6V0A1 (306657088): V-type H+-transporting ATPase subunit a [K02154]
  ATP6V0A4 (306667469): V-type H+-transporting ATPase subunit a [K02154]
  ATP6V0A2 (306667740): V-type H+-transporting ATPase subunit a [K02154]
  ACX6B4_006282 (306643850): heme o synthase [K02257; EC 2.5.1.141]
  COX10 (306656205): heme o synthase [K02257; EC 2.5.1.141]
  COX17 (306638268): cytochrome c oxidase assembly protein subunit 17 [K02260]
  COX4I1 (306649027): cytochrome c oxidase subunit 4 [K02263]
  COX4I2 (306653454): cytochrome c oxidase subunit 4 [K02263]
  COX5A (306654364): cytochrome c oxidase subunit 5a [K02264]
  COX5B (306643966): cytochrome c oxidase subunit 5b [K02265]
  COX6A2 (306650150): cytochrome c oxidase subunit 6a [K02266]
  COX6A1 (306667724): cytochrome c oxidase subunit 6a [K02266]
  COX6B1 (306648177): cytochrome c oxidase subunit 6b [K02267]
  ACX6B4_026590 (306664158): cytochrome c oxidase subunit 6b [K02267]
  COX6C (306653387): cytochrome c oxidase subunit 6c [K02268]
  ACX6B4_026451 (306664019): cytochrome c oxidase subunit 6c [K02268]
  COX7A2L (306643567): cytochrome c oxidase subunit 7a [K02270]
  COX7A2 (306665203): cytochrome c oxidase subunit 7a [K02270]
  ACX6B4_031404 (306668972): cytochrome c oxidase subunit 7a [K02270]
  ACX6B4_006573 (306644141): cytochrome c oxidase subunit 7b [K02271]
  COX7B (306651425): cytochrome c oxidase subunit 7b [K02271]
  ACX6B4_023983 (306661551): cytochrome c oxidase subunit 7b [K02271]
  COX7B2 (306669869): cytochrome c oxidase subunit 7b [K02271]
  ACX6B4_004648 (306642216): cytochrome c oxidase subunit 7c [K02272]
  ACX6B4_013021 (306650589): cytochrome c oxidase subunit 7c [K02272]
  ACX6B4_017640 (306655208): cytochrome c oxidase subunit 7c [K02272]
  ACX6B4_020943 (306658511): cytochrome c oxidase subunit 7c [K02272]
  ACX6B4_025079 (306662647): cytochrome c oxidase subunit 7c [K02272]
  COX7C (306664577): cytochrome c oxidase subunit 7c [K02272]
  ACX6B4_027181 (306664749): cytochrome c oxidase subunit 7c [K02272]
  ACX6B4_028036 (306665604): cytochrome c oxidase subunit 7c [K02272]
  COX8A (306638849): cytochrome c oxidase subunit 8 [K02273]
  ATP6V0B (306644600): V-type H+-transporting ATPase 21kDa proteolipid subunit [K03661]
  ACX6B4_012930 (306650498): NADH dehydrogenase (ubiquinone) Fe-S protein 4 [K03937]
  NDUFS4 (306664601): NADH dehydrogenase (ubiquinone) Fe-S protein 4 [K03937]
  NDUFS5 (306645803): NADH dehydrogenase (ubiquinone) Fe-S protein 5 [K03938]
  NDUFA3 (306648286): NADH dehydrogenase (ubiquinone) 1 alpha subcomplex subunit 3 [K03947]
  ACX6B4_005221 (306642789): NADH dehydrogenase (ubiquinone) 1 alpha subcomplex subunit 5 [K03949]
  ACX6B4_006011 (306643579): NADH dehydrogenase (ubiquinone) 1 alpha subcomplex subunit 5 [K03949]
  ACX6B4_023690 (306661258): NADH dehydrogenase (ubiquinone) 1 alpha subcomplex subunit 5 [K03949]
  NDUFA5 (306668725): NADH dehydrogenase (ubiquinone) 1 alpha subcomplex subunit 5 [K03949]
  NDUFA8 (306645718): NADH dehydrogenase (ubiquinone) 1 alpha subcomplex subunit 8 [K03952]
  NDUFA9 (306662838): NADH dehydrogenase (ubiquinone) 1 alpha subcomplex subunit 9 [K03953]
  NDUFAB1 (306650183): NADH dehydrogenase (ubiquinone) 1 alpha/beta subcomplex 1, acyl-carrier protein [K03955]
  NDUFB2 (306667961): NADH dehydrogenase (ubiquinone) 1 beta subcomplex subunit 2 [K03958]
  NDUFB3 (306657291): NADH dehydrogenase (ubiquinone) 1 beta subcomplex subunit 3 [K03959]
  NDUFB5 (306671118): NADH dehydrogenase (ubiquinone) 1 beta subcomplex subunit 5 [K03961]
  NDUFB8 (306659785): NADH dehydrogenase (ubiquinone) 1 beta subcomplex subunit 8 [K03964]
  NDUFB10 (306649410): NADH dehydrogenase (ubiquinone) 1 beta subcomplex subunit 10 [K03966]
  NDUFC1 (306670200): NADH dehydrogenase (ubiquinone) 1 subunit C1 [K03967]
  ACX6B4_003651 (306641219): cytochrome c [K08738]
  ACX6B4_003654 (306641222): cytochrome c [K08738]
  ACX6B4_003877 (306641445): cytochrome c [K08738]
  ACX6B4_004240 (306641808): cytochrome c [K08738]
  ACX6B4_019132 (306656700): cytochrome c [K08738]
  ACX6B4_026961 (306664529): cytochrome c [K08738]
  ACX6B4_029869 (306667437): cytochrome c [K08738]
  ACX6B4_030518 (306668086): cytochrome c [K08738]
  ACX6B4_031628 (306669196): cytochrome c [K08738]
  NDUFB11 (306651000): NADH dehydrogenase (ubiquinone) 1 beta subcomplex subunit 11 [K11351]
  NDUFA12 (306662769): NADH dehydrogenase (ubiquinone) 1 alpha subcomplex subunit 12 [K11352]
  NDUFA13 (306647434): NADH dehydrogenase (ubiquinone) 1 alpha subcomplex subunit 13 [K11353]

Modules complete in this genome:
  V-type ATPase, eukaryotes (M00160)
